Glycosylphosphatidylinositol (GPI)-anchor biosynthesis - Ciconia boyciana (Oriental stork)
KEGG pathway cboy00563
Organism: Ciconia boyciana (Oriental stork) (Eukaryotes > Animals > Birds > other Neoaves)
The steps and any description are KEGG's general ones. This genome's genes are matched to them by orthology.
Only part of this genome's gene assignments is listed here.
Class: Metabolism > Glycan biosynthesis and metabolism

GPI-anchor remodeling (module M00983, complete in this genome)
1. C22970 => C22971. C22970 + H2O <=> C22971 + Hexadecanoic acid (R13398, EC 3.-.-.-). Catalysed by GPI inositol-deacylase: PGAP1 (140657726).
2. C22971 => C22963. C22971 + H2O <=> C22963 + Ethanolamine phosphate (R13399, EC 3.1.-.-). Catalysed by ethanolamine phosphate phosphodiesterase: MPPE1 (140647769).
3. C22963 => C22964. C22963 + H2O <=> C22964 + Unsaturated fatty acid (R13394, EC 3.1.1.-). Catalysed by post-GPI attachment to proteins factor 3: PGAP3 (140662353).
4. C22964 => C22965. C22964 + Stearoyl-CoA <=> C22965 + CoA (R13396, EC 2.3.1.-). Catalysed by post-GPI attachment to proteins factor 2: PGAP2 (140646695).

GPI-anchor biosynthesis, core oligosaccharide (module M00065, partly present)
1. 1-Phosphatidyl-D-myo-inositol => (GlcNAc)1 (Ino-P)1. UDP-N-acetyl-D-glucosamine + 1-Phosphatidyl-D-myo-inositol <=> UDP + G00143 (R05916, EC 2.4.1.198). Catalysed by phosphatidylinositol N-acetylglucosaminyltransferase subunit A: PIGA (140645927); phosphatidylinositol N-acetylglucosaminyltransferase subunit H: PIGH (140652869); phosphatidylinositol N-acetylglucosaminyltransferase subunit C: PIGC (140654635); phosphatidylinositol N-acetylglucosaminyltransferase subunit Q: PIGQ (140658895); phosphatidylinositol N-acetylglucosaminyltransferase subunit P: PIGP (140644097); dolichol phosphate-mannose biosynthesis regulatory protein: DPM2 (140661106); phosphatidylinositol N-acetylglucosaminyltransferase subunit Y: PIGY (140651638).
2. (GlcNAc)1 (Ino-P)1 => (GlcN)1 (Ino-P)1. G00143 + H2O <=> G00144 + Acetate (R05917, EC 3.5.1.89). Catalysed by N-acetylglucosaminylphosphatidylinositol deacetylase: PIGL (140660676).
3. (GlcN)1 (Ino-P)1 => (GlcN)1 (Ino(acyl)-P)1. Reaction R05918.
4. (GlcN)1 (Ino(acyl)-P)1 => (GlcN)1 (Ino(acyl)-P)1 (Man)1. Dolichyl phosphate D-mannose + G00145 <=> Dolichyl phosphate + G00146 (R05919, EC 2.4.1.-). Catalysed by GPI mannosyltransferase 1 subunit M: PIGM (140649369); GPI mannosyltransferase 1 subunit X: PIGX (140654966).
5. (GlcN)1 (Ino(acyl)-P)1 (Man)1 <=> (GlcN)1 (Ino(acyl)-P)1 (Man)2. G00146 + Dolichyl phosphate D-mannose <=> G13128 + Dolichyl phosphate (R12350, EC 2.4.1.-). Catalysed by GPI mannosyltransferase 2: PIGV (140662002).
6. (GlcN)1 (Ino(acyl)-P)1 (Man)2 <=> (GlcN)1 (Ino(acyl)-P)1 (Man)2 (EtN)1 (P)1. G13128 + Phosphatidylethanolamine <=> G00148 + 1,2-Diacyl-sn-glycerol (R12351, EC 2.7.-.-). Catalysed by GPI ethanolamine phosphate transferase 1: PIGN (140647926).
7. (GlcN)1 (Ino(acyl)-P)1 (Man)2 (EtN)1 (P)1 => (GlcN)1 (Ino(acyl)-P)1 (Man)3 (EtN)1 (P)1. Dolichyl phosphate D-mannose + G00148 <=> Dolichyl phosphate + G00149 (R05922, EC 2.4.1.-). Catalysed by GPI mannosyltransferase 3: PIGB (140655818).
8. (GlcN)1 (Ino(acyl)-P)1 (Man)3 (EtN)1 (P)1 => (GlcN)1 (Ino(acyl)-P)1 (Man)3 (EtN)2 (P)2. Phosphatidylethanolamine + G00149 <=> 1,2-Diacyl-sn-glycerol + G13044 (R08107, EC 2.7.-.-). Catalysed by GPI ethanolamine phosphate transferase 2/3 subunit F: PIGF (140649483).
9. (GlcN)1 (Ino(acyl)-P)1 (Man)3 (EtN)2 (P)2 => (GlcN)1 (Ino(acyl)-P)1 (Man)3 (EtN)3 (P)3. Phosphatidylethanolamine + G13044 <=> 1,2-Diacyl-sn-glycerol + G13152 (R12702, EC 2.7.-.-). Catalysed by GPI ethanolamine phosphate transferase 2/3 subunit F: PIGF; ethanolamine phosphate transferase 2 subunit G: PIGG (140651012).

Further reactions
  Dolichyl phosphate D-mannose + (GlcN)1 (Ino(acyl)-P)1 (Man)3 (EtN)1 (P)1 => (GlcN)1 (Ino(acyl)-P)1 (Man)4 (EtN)1 (P)1. Dolichyl phosphate D-mannose + G00149 <=> Dolichyl phosphate + G00140 (R07129, EC 2.4.1.-). Catalysed by GPI mannosyltransferase 4: PIGZ (140654442).
  (GlcN)1 (Ino(acyl)-P)1 (Man)4 (EtN)1 (P)1 + Phosphatidylethanolamine => (GlcN)1 (Ino(acyl)-P)1 (Man)4 (EtN)2 (P)2. Phosphatidylethanolamine + G00140 <=> 1,2-Diacyl-sn-glycerol + G00141 (R05923, EC 2.7.-.-). Catalysed by GPI ethanolamine phosphate transferase 2/3 subunit F: PIGF.
  (GlcN)1 (Ino(acyl)-P)1 (Man)4 (EtN)2 (P)2 + Phosphatidylethanolamine => (GlcN)1 (Ino(acyl)-P)1 (Man)4 (EtN)3 (P)3. Phosphatidylethanolamine + G00141 <=> 1,2-Diacyl-sn-glycerol + G00151 (R05924, EC 2.7.-.-). Catalysed by GPI ethanolamine phosphate transferase 2/3 subunit F: PIGF; ethanolamine phosphate transferase 2 subunit G: PIGG.
  C22972 => Hexadecanoic acid + C22966. C22972 + H2O <=> C22966 + Hexadecanoic acid (R12687, EC 3.-.-.-). Catalysed by GPI inositol-deacylase: PGAP1.
  C22966 => C22967. C22966 + H2O <=> C22967 + Unsaturated fatty acid (R13395, EC 3.1.1.-). Catalysed by post-GPI attachment to proteins factor 3: PGAP3.
  (GlcN)1 (Man)3 (EtN)2 (P)2 (protein)1 (Ino-P)1 => (GalNAc)1 (GlcN)1 (Man)3 (EtN)2 (P)2 (protein)1 (Ino-P)1. UDP-N-acetyl-D-galactosamine + G13046 <=> UDP + G13350 (R13390). Catalysed by post-GPI attachment to proteins factor 4: PGAP4 (140650784).

Other genes on the map
  GPAA1 (140647294): GPI-anchor transamidase subunit GAA1 [K05289]
  PIGK (140654556): GPI-anchor transamidase subunit K [K05290]
  PIGS (140660947): GPI-anchor transamidase subunit S [K05291]
  PIGT (140659442): GPI-anchor transamidase subunit T [K05292]
  PIGU (140659527): GPI-anchor transamidase subunit U [K05293]

Modules complete in this genome
  GPI-anchor remodeling (M00983)
